One subsystem of AGORA2 Vibrio cholerae A1552, a genome-scale metabolic model of Vibrio cholerae A1552, version 2.01: 19 reactions and 26 genes.

reaction | equation | compartment | EC | gene rule | PMID
aspartate kinase, irreversible | L-aspartate + ATP → 4-Phospho-L-aspartate + ADP | cytosol | - | C1H56_RS00765 or C1H56_RS10765 or C1H56_RS01580 or C1H56_RS12350 | -
aspartate-semialdehyde dehydrogenase | L-Aspartate 4-semialdehyde + Nicotinamide adenine dinucleotide phosphate + hydrogenphosphate ⇌ 4-Phospho-L-aspartate + proton + Nicotinamide adenine dinucleotide phosphate - reduced | cytosol | 1.2.1.11 | C1H56_RS09510 or C1H56_RS09165 | -
homoserine dehydrogenase (NADH) | L-homoserine + Nicotinamide adenine dinucleotide ⇌ L-Aspartate 4-semialdehyde + proton + Nicotinamide adenine dinucleotide - reduced | cytosol | 1.1.1.3 | C1H56_RS10765 or C1H56_RS12350 | -
homoserine dehydrogenase (NADPH) | L-homoserine + Nicotinamide adenine dinucleotide phosphate ⇌ L-Aspartate 4-semialdehyde + proton + Nicotinamide adenine dinucleotide phosphate - reduced | cytosol | 1.1.1.3 | C1H56_RS12350 or C1H56_RS10765 | -
homoserine kinase | ATP + L-homoserine → ADP + proton + O-phosphonato-L-homoserine(2-) | cytosol | 2.7.1.39 | C1H56_RS10760 | -
Threonine Synthase | Water + O-phosphonato-L-homoserine(2-) → hydrogenphosphate + L-threonine | cytosol | 4.2.3.1 | C1H56_RS10755 | -
Threonine aldolase | L-threonine → Acetaldehyde + Glycine | cytosol | - | C1H56_RS18130 | -
glycine-cleavage complex | Glycine + proton + Lipoylprotein → S-Aminomethyldihydrolipoylprotein + Carbon dioxide | cytosol | 1.4.4.2 | C1H56_RS15495 | -
glycine cleavage complex | S-Aminomethyldihydrolipoylprotein + 5,6,7,8-Tetrahydrofolate → Dihydrolipolprotein + 5,10-Methylenetetrahydrofolate + Ammonium | cytosol | 2.1.2.10 | C1H56_RS15500 and C1H56_RS15515 | -
glycine-cleavage complex | Dihydrolipolprotein + Nicotinamide adenine dinucleotide → proton + Lipoylprotein + Nicotinamide adenine dinucleotide - reduced | cytosol | 1.8.1.4 | C1H56_RS12140 or (C1H56_RS15495 and C1H56_RS15500) or unknown genes and C1H56_RS15500) | -
glycine C-acetyltransferase | Acetyl-CoA + Glycine ⇌ L-2-amino-3-oxobutanoic acid + Coenzyme A | cytosol | 2.3.1.29 | C1H56_RS18695 | -
L-threonine dehydrogenase | Nicotinamide adenine dinucleotide + L-threonine → L-2-amino-3-oxobutanoic acid + proton + Nicotinamide adenine dinucleotide - reduced | cytosol | 1.1.1.103 | C1H56_RS18690 | -
L-Threonine Deaminase | L-threonine → 2-Oxobutanoate + Ammonium | cytosol | 4.3.1.19 | C1H56_RS00090 | -
3-Phospho-D-glycerateNAD+ 2-oxidoreductase | 3-Phospho-D-glycerate + Nicotinamide adenine dinucleotide ⇌ 3-phosphonatooxypyruvate(3-) + proton + Nicotinamide adenine dinucleotide - reduced | cytosol | 1.1.1.95 | C1H56_RS11345 or C1H56_RS17480 or C1H56_RS13460 | -
Phosphoserine Transaminase | 3-phosphonatooxypyruvate(3-) + L-glutamate → 2-Oxoglutarate + O-Phospho-L-serine | cytosol | 2.6.1.52 | C1H56_RS04575 | -
Phosphoserine Phosphatase (L-Serine) | Water + O-Phospho-L-serine → hydrogenphosphate + L-serine | cytosol | 3.1.3.3 | C1H56_RS08690 or C1H56_RS10675 | -
glycine hydroxymethyltransferase | L-serine + 5,6,7,8-Tetrahydrofolate → Glycine + Water + 5,10-Methylenetetrahydrofolate | cytosol | - | C1H56_RS15505 or C1H56_RS03510 | -
serine-pyruvate aminotransferase | Pyruvate + L-serine ⇌ L-alanine + 3-hydroxypyruvate | cytosol | 2.6.1.51 | C1H56_RS00770 and C1H56_RS00770 | -
d_Serine deaminase | D-serine → Ammonium + Pyruvate | cytosol | 4.3.1.18 | C1H56_RS18635 | -

Subsystem: Glycine, serine, alanine, and threonine metabolism